A KEGG organism pathway
Organism: Oratosquilla oratoria (Japanese mantis shrimp) (Eukaryotes > Animals > other Arthropods > Crustaceans)
Genes are placed on KEGG's reference pathway by orthology. The organism may not use every step.
Only part of this genome's gene assignments is listed here.

## Interactions and regulation (reference wiring, genes placed by orthology)
Key: -> activation, -| inhibition, => induced expression, =| repressed expression, --- binding, -+- dissociation, ..> indirect effect, -/- lost interaction, ... state change.
nSyb/143037993 [VAMP2] -> 143019626 [STX1A]
143026674 [VAMP4] -> 143019626 [STX1A]
143026674 [VAMP4] -> Syx6
143021063 [SEC22] -> Syx18

## Genes
143019626: syntaxin 1A [K04560]
143026350: syntaxin 7 [K08488]
Syx5 (143033413): syntaxin 5 [K08490]
Syx18 (143023119): syntaxin 18 [K08492]
Gos28 (143030356): Golgi SNAP receptor complex member 1 [K08495]
Syx6 (143021527): syntaxin 6 [K08498]
143036913: synaptosomal-associated protein 29 [K08509]
143026674: vesicle-associated membrane protein 4 [K08513]
143027733: vesicle-associated membrane protein 7 [K08515]
143021063: vesicle transport protein SEC22 [K08517]
nSyb (143023216): vesicle-associated membrane protein 2 [K13504]
143037993: vesicle-associated membrane protein 2 [K13504]

This pathway is SNARE interactions in vesicular transport - Oratosquilla oratoria (Japanese mantis shrimp).
KEGG pathway oot04130
Class: Genetic Information Processing > Folding, sorting and degradation
